# One carbon pool by folate - Tetragenococcus osmophilus
KEGG pathway too00670
Organism: Tetragenococcus osmophilus (Prokaryotes > Bacteria > Bacilli > Tetragenococcus)
Derived from the reference map by orthology, which does not show that the pathway is active here.
Class: Metabolism > Metabolism of cofactors and vitamins

C1-unit interconversion, prokaryotes (module M00140, complete in this genome)
1. Tetrahydrofolate <=> 5,10-Methylenetetrahydrofolate. 5,10-Methylenetetrahydrofolate + Glycine + H2O <=> Tetrahydrofolate + L-Serine (R00945, EC 2.1.2.1). Catalysed by glycine hydroxymethyltransferase: glyA (C7K38_03695).
2. 5,10-Methylenetetrahydrofolate <=> 5,10-Methenyltetrahydrofolate. 5,10-Methylenetetrahydrofolate + NADP+ <=> 5,10-Methenyltetrahydrofolate + NADPH (R01220, EC 1.5.1.5). Catalysed by methylenetetrahydrofolate dehydrogenase (NADP+) / methenyltetrahydrofolate cyclohydrolase: C7K38_07200.
3. 5,10-Methenyltetrahydrofolate <=> 10-Formyltetrahydrofolate. 5,10-Methenyltetrahydrofolate + H2O <=> 10-Formyltetrahydrofolate + H+ (R01655, EC 3.5.4.9). Catalysed by methylenetetrahydrofolate dehydrogenase (NADP+) / methenyltetrahydrofolate cyclohydrolase: C7K38_07200.
4. 10-Formyltetrahydrofolate <=> Tetrahydrofolate. Tetrahydrofolate + Formate + ATP <=> ADP + Orthophosphate + 10-Formyltetrahydrofolate (R00943, EC 6.3.4.3). Catalysed by formate--tetrahydrofolate ligase: C7K38_09450.

Betaine biosynthesis, choline => betaine (module M00555, complete in this genome)
1. Choline => Betaine aldehyde. Choline + NAD+ <=> Betaine aldehyde + NADH + H+ (R08557, EC 1.1.1.1). Catalysed by choline dehydrogenase: C7K38_02445. Alternatively: Choline + NADP+ <=> Betaine aldehyde + NADPH + H+ (R08558, EC 1.1.1.1). Catalysed by choline dehydrogenase: C7K38_02445.
2. Betaine aldehyde => Betaine. Betaine aldehyde + NAD+ + H2O <=> Betaine + NADH + 2 H+ (R02565, EC 1.2.1.8). Catalysed by betaine-aldehyde dehydrogenase: betB (C7K38_02450). Alternatively: Betaine aldehyde + NADP+ + H2O <=> Betaine + NADPH + 2 H+ (R02566, EC 1.2.1.8). Catalysed by betaine-aldehyde dehydrogenase: betB.

Further reactions
L-Methionine => S-Adenosyl-L-methionine. Orthophosphate + Diphosphate + S-Adenosyl-L-methionine <=> ATP + L-Methionine + H2O (R00177, EC 2.5.1.6). Catalysed by S-adenosylmethionine synthetase: C7K38_05105.
5,10-Methylenetetrahydrofolate <=> Dihydrofolate. dUMP + 5,10-Methylenetetrahydrofolate <=> Dihydrofolate + dTMP (R02101, EC 2.1.1.45). Catalysed by thymidylate synthase: C7K38_10450.
Dihydrofolate <=> Tetrahydrofolate. Tetrahydrofolate + NAD+ <=> Dihydrofolate + NADH + H+ (R00936, EC 1.5.1.3). Catalysed by dihydrofolate reductase: C7K38_10445.
Dihydrofolate <=> Tetrahydrofolate. Tetrahydrofolate + NADP+ <=> Dihydrofolate + NADPH + H+ (R00939, EC 1.5.1.3). Catalysed by dihydrofolate reductase: C7K38_10445.
Folinic acid => 5,10-Methenyltetrahydrofolate. ATP + Folinic acid + H+ <=> ADP + Orthophosphate + 5,10-Methenyltetrahydrofolate (R02301, EC 6.3.3.2). Catalysed by 5-formyltetrahydrofolate cyclo-ligase: C7K38_08165.
Folate => Tetrahydrofolate. Tetrahydrofolate + 2 NAD+ <=> Folate + 2 NADH + 2 H+ (R00937, EC 1.5.1.3). Catalysed by dihydrofolate reductase: C7K38_10445.
Folate => Tetrahydrofolate. Tetrahydrofolate + 2 NADP+ <=> Folate + 2 NADPH + 2 H+ (R00940, EC 1.5.1.3). Catalysed by dihydrofolate reductase: C7K38_10445.
Folate <=> Dihydrofolate. Dihydrofolate + NAD+ <=> Folate + NADH + H+ (R02235, EC 1.5.1.3). Catalysed by dihydrofolate reductase: C7K38_10445.
Folate <=> Dihydrofolate. Dihydrofolate + NADP+ <=> Folate + NADPH + H+ (R02236, EC 1.5.1.3). Catalysed by dihydrofolate reductase: C7K38_10445.

Other genes on the map
lpdA (C7K38_10140): dihydrolipoyl dehydrogenase [K00382; EC 1.8.1.4]
C7K38_03670: glycine cleavage system protein H [K02437]

Modules complete in this genome
C1-unit interconversion, prokaryotes (M00140)
Betaine biosynthesis, choline => betaine (M00555)
